7,8-dihydroneopterin triphosphate biosynthesis in Paenirhizobium selenitireducens ATCC BAA-1503

Class: Cofactor biosynthesis. Proteins placed by automatic annotation (unreviewed entries).

Sub-pathway: 7,8-dihydroneopterin triphosphate from GTP
Step 1 of 1: GTP cyclohydrolase I (EC 3.5.4.16). Genes: folE (RHIZ70_2291, A0A376AGH6)
  GTP + H2O = 7,8-dihydroneopterin 3'-triphosphate + formate + H(+) [RHEA:17473]
